Pathway: Cholinergic synapse - Myotis myotis (greater mouse-eared bat)
KEGG pathway mmyo04725
Organism: Myotis myotis (greater mouse-eared bat) (Eukaryotes > Animals > Mammals > Chiroptera)
The steps and any description are KEGG's general ones. This genome's genes are matched to them by orthology.
Class: Organismal Systems > Nervous system

Acetylcholine (ACh) is a neurotransmitter widely distributed in the central (and also peripheral, autonomic and enteric) nervous system (CNS). In the CNS, ACh facilitates many functions, such as learning, memory, attention and motor control. When released in the synaptic cleft, ACh binds to two distinct types of receptors: Ionotropic nicotinic acetylcholine receptors (nAChR) and metabotropic muscarinic acetylcholine receptors (mAChRs). The activation of nAChR by ACh leads to the rapid influx of Na+ and Ca2+ and subsequent cellular depolarization. Activation of mAChRs is relatively slow (milliseconds to seconds) and, depending on the subtypes present (M1-M5), they directly alter cellular homeostasis of phospholipase C, inositol trisphosphate, cAMP, and free calcium. In the cleft, ACh may also be hydrolyzed by acetylcholinesterase (AChE) into choline and acetate. The choline derived from ACh hydrolysis is recovered by a presynaptic high-affinity choline transporter (CHT).

## Interactions and regulation (reference wiring, genes placed by orthology)
- Key: -> activation, -| inhibition, => induced expression, =| repressed expression, --- binding, -+- dissociation, ..> indirect effect, -/- lost interaction, ... state change.
- Calcium cation -> PRKCA/PRKCB/PRKCG
- Acetylcholine -> CHRM2; CHRM4; CHRNA7; CHRM1/CHRM3/CHRM5; CHRM5; CHRM3; CHRM1; CHRNA7 group (CHRNA7, CHRNA4, CHRNB2, CHRNA3, CHRNB4, CHRNA6)
- CHRM2 -> GNAI1 group (GNAI1, GNAI2, GNAI3, GNAO1, GNB1, GNB2, GNB3, GNB4, GNB5, GNG2, GNG3, GNG4, GNG5, GNG7, GNG8, GNG10, GNG14, GNG12, GNG13, GNGT2, 118675794 [GNAI], 118653683 [GNG5], 118661166 [GNG5], 118663367 [GNG5], 118666631 [GNG5], 118673940 [GNG5], 118658043 [GNG10], 118666214 [GNG11], 118666579 [GNGT1])
- GNAI1 group -| CACNA1A/CACNA1B
- CHRM4 -> GNAI1 group
- CHRM1 -> GNAQ/GNA11
- GNAQ/GNA11 -> PLCB2 group (PLCB2, PLCB1, PLCB4, PLCB3)
- PLCB2 group -> D-myo-Inositol 1,4,5-trisphosphate; Diacylglycerol
- Diacylglycerol -> PRKCA/PRKCB/PRKCG
- D-myo-Inositol 1,4,5-trisphosphate -> ITPR1/ITPR2/ITPR3
- CHRM3 -> GNAQ/GNA11
- CHRM5 -> GNAQ/GNA11
- GNAI1 group -> KCNJ3/KCNJ6; PIK3CG/PIK3R5/PIK3R6
- GNAI1 group -| ADCY1 group (ADCY1, ADCY2, ADCY3, ADCY4, ADCY5, ADCY6, ADCY7, ADCY8, ADCY9)
- PIK3CG/PIK3R5/PIK3R6 -> HRAS/KRAS/NRAS (indirect effect)
- HRAS/KRAS/NRAS -> MAP2K1 (indirect effect)
- MAP2K1 -> MAPK3/MAPK1 (phosphorylation)
- MAPK3/MAPK1 -> FOS
- ADCY1 group -> 3',5'-Cyclic AMP
- 3',5'-Cyclic AMP -> PRKACA/PRKACB
- PRKACA/PRKACB -> Sodium cation/Calcium cation
- PRKACA/PRKACB -> ADCY1 group
- PRKACA/PRKACB -> MAPK3/MAPK1 (indirect effect)
- Sodium cation/Calcium cation -> CAMK2D group (CAMK2D, CAMK2A, CAMK2B, CAMK2G, CAMK4); FYN
- FYN -> PIK3CB group (PIK3CB, PIK3CA, PIK3CD, PIK3R1, PIK3R2, 118675217 [PIK3R1_2_3])
- PIK3CB group -> AKT1/AKT2/AKT3 (phosphorylation)
- AKT1/AKT2/AKT3 -> BCL2
- CAMK2D group -> MAPK3/MAPK1 (indirect effect)
- MAPK3/MAPK1 -> CREB1 group (CREB1, ATF4, CREB3L3, CREB3L1, CREB3L2, CREB3, CREB3L4, CREB5, 118666845 [ATF4]) (indirect effect)
- CHRNA7 group -> JAK2
- JAK2 -> PIK3CB group

## Genes
- CHAT (118679371): choline O-acetyltransferase [K00623; EC 2.3.1.6]
- PIK3CB (118668125): phosphatidylinositol 4,5-bisphosphate 3-kinase catalytic subunit beta isoform isoform X1 [K00922; EC 2.7.1.153]
- PIK3CA (118675045): phosphatidylinositol 4,5-bisphosphate 3-kinase catalytic subunit alpha isoform isoform X1 [K00922; EC 2.7.1.153]
- PIK3CD (118677590): phosphatidylinositol 4,5-bisphosphate 3-kinase catalytic subunit delta isoform isoform X1 [K00922; EC 2.7.1.153]
- ACHE (118655887): acetylcholinesterase isoform X1 [K01049; EC 3.1.1.7]
- BCL2 (118663765): apoptosis regulator Bcl-2 isoform X1 [K02161]
- PIK3R1 (118656203): phosphatidylinositol 3-kinase regulatory subunit alpha isoform X1 [K02649]
- PIK3R2 (118657573): phosphatidylinositol 3-kinase regulatory subunit beta isoform X1 [K02649]
- 118675217: phosphatidylinositol 3-kinase regulatory subunit gamma isoform X1 [K02649]
- PRKCA (118671569): protein kinase C alpha type isoform X1 [K02677; EC 2.7.11.13]
- HRAS (118648965): GTPase HRas isoform X1 [K02833]
- CHRM1 (118649078): muscarinic acetylcholine receptor M1 [K04129]
- CHRM2 (118666361): muscarinic acetylcholine receptor M2 isoform X1 [K04130]
- CHRM3 (118678958): muscarinic acetylcholine receptor M3 [K04131]
- CHRM4 (118665086): muscarinic acetylcholine receptor M4 [K04132]
- CHRM5 (118649380): muscarinic acetylcholine receptor M5 [K04133]
- CACNA1A (118652720): voltage-dependent P/Q-type calcium channel subunit alpha-1A isoform X1 [K04344]
- PRKACA (118652717): cAMP-dependent protein kinase catalytic subunit alpha [K04345; EC 2.7.11.11]
- PRKACB (118675444): cAMP-dependent protein kinase catalytic subunit beta isoform X1 [K04345; EC 2.7.11.11]
- GNG14 (118652667): putative guanine nucleotide-binding protein G(I)/G(S)/G(O) subunit gamma-14 isoform X1 [K04347]
- GNG12 (118677067): guanine nucleotide-binding protein G(I)/G(S)/G(O) subunit gamma-12 [K04347]
- MAP2K1 (118654213): dual specificity mitogen-activated protein kinase kinase 1 isoform X1 [K04368; EC 2.7.12.2]
- MAPK3 (118656605): mitogen-activated protein kinase 3 [K04371; EC 2.7.11.24]
- MAPK1 (118678650): mitogen-activated protein kinase 1 isoform X1 [K04371; EC 2.7.11.24]
- ATF4 (118649462): cyclic AMP-dependent transcription factor ATF-4 [K04374]
- 118666845: cyclic AMP-dependent transcription factor ATF-4-like [K04374]
- FOS (118658230): proto-oncogene c-Fos [K04379]
- JAK2 (118667512): tyrosine-protein kinase JAK2 isoform X1 [K04447; EC 2.7.10.2]
- AKT1 (118655031): RAC-alpha serine/threonine-protein kinase isoform X1 [K04456; EC 2.7.11.1]
- AKT2 (118674834): RAC-beta serine/threonine-protein kinase [K04456; EC 2.7.11.1]
- AKT3 (118678909): RAC-gamma serine/threonine-protein kinase isoform X1 [K04456; EC 2.7.11.1]
- CAMK2D (118652970): calcium/calmodulin-dependent protein kinase type II subunit delta isoform X1 [K04515; EC 2.7.11.17]
- CAMK2A (118658714): calcium/calmodulin-dependent protein kinase type II subunit alpha isoform X1 [K04515; EC 2.7.11.17]
- CAMK2B (118665863): calcium/calmodulin-dependent protein kinase type II subunit beta isoform X1 [K04515; EC 2.7.11.17]
- CAMK2G (118670159): calcium/calmodulin-dependent protein kinase type II subunit gamma isoform X1 [K04515; EC 2.7.11.17]
- GNAO1 (118674453): guanine nucleotide-binding protein G(o) subunit alpha isoform X1 [K04534]
- GNB1 (118655599): guanine nucleotide-binding protein G(I)/G(S)/G(T) subunit beta-1 [K04536]
- GNB2 (118655733): guanine nucleotide-binding protein G(I)/G(S)/G(T) subunit beta-2 [K04537]
- GNB4 (118676150): guanine nucleotide-binding protein subunit beta-4 isoform X1 [K04538]
- GNB5 (118651993): guanine nucleotide-binding protein subunit beta-5 [K04539]
- GNG3 (118648957): guanine nucleotide-binding protein G(I)/G(S)/G(O) subunit gamma-3 [K04540]
- GNG4 (118678724): guanine nucleotide-binding protein G(I)/G(S)/G(O) subunit gamma-4 [K04541]
- 118653683: guanine nucleotide-binding protein G(I)/G(S)/G(O) subunit gamma-5-like [K04542]
- 118661166: guanine nucleotide-binding protein G(I)/G(S)/G(O) subunit gamma-5-like [K04542]
- 118663367: LOW QUALITY PROTEIN: guanine nucleotide-binding protein G(I)/G(S)/G(O) subunit gamma-5-like [K04542]
- 118666631: guanine nucleotide-binding protein G(I)/G(S)/G(O) subunit gamma-5-like [K04542]
- 118673940: guanine nucleotide-binding protein G(I)/G(S)/G(O) subunit gamma-5-like [K04542]
- GNG5 (118675273): guanine nucleotide-binding protein G(I)/G(S)/G(O) subunit gamma-5 [K04542]
- GNG7 (118658681): guanine nucleotide-binding protein G(I)/G(S)/G(O) subunit gamma-7 [K04543]
- GNG8 (118652811): guanine nucleotide-binding protein G(I)/G(S)/G(O) subunit gamma-8 [K04544]
- 118658043: guanine nucleotide-binding protein G(I)/G(S)/G(O) subunit gamma-10-like [K04545]
- GNG10 (118667187): guanine nucleotide-binding protein G(I)/G(S)/G(O) subunit gamma-10 [K04545]
- 118666214: guanine nucleotide-binding protein G(I)/G(S)/G(O) subunit gamma-11 [K04546]
- GNG13 (118652936): guanine nucleotide-binding protein G(I)/G(S)/G(O) subunit gamma-13 [K04547]
- 118666579: guanine nucleotide-binding protein G(T) subunit gamma-T1-like [K04548]
- GNGT2 (118672316): guanine nucleotide-binding protein G(I)/G(S)/G(O) subunit gamma-T2 [K04549]
- GNAI1 (118666051): guanine nucleotide-binding protein G(i) subunit alpha-1 isoform X1 [K04630]
- GNAI2 (118668456): guanine nucleotide-binding protein G(i) subunit alpha-2 [K04630]
- GNAI3 (118673502): guanine nucleotide-binding protein G(i) subunit alpha isoform X1 [K04630]
- 118675794: guanine nucleotide-binding protein G(i) subunit alpha-like [K04630]
- GNAQ (118667437): guanine nucleotide-binding protein G(q) subunit alpha [K04634]
- GNA11 (118658361): guanine nucleotide-binding protein subunit alpha-11 [K04635]
- CHRNA3 (118679126): nicotinic acetylcholine receptor alpha-3 [K04805]
- CHRNA4 (118663697): nicotinic acetylcholine receptor alpha-4 [K04806]
- CHRNA6 (118652106): nicotinic acetylcholine receptor alpha-6 [K04808]
- CHRNA7 (118679245): neuronal acetylcholine receptor subunit alpha-7 [K04809]
- CHRNB2 (118673547): nicotinic acetylcholine receptor beta-2 [K04813]
- CHRNB4 (118679139): nicotinic acetylcholine receptor beta-4 [K04815]
- CACNA1B (118655312): voltage-dependent N-type calcium channel subunit alpha-1B [K04849]
- CACNA1C (118652154): voltage-dependent L-type calcium channel subunit alpha-1C isoform X1 [K04850]
- CACNA1D (118667975): LOW QUALITY PROTEIN: voltage-dependent L-type calcium channel subunit alpha-1D [K04851]
- CACNA1F (118654729): voltage-dependent L-type calcium channel subunit alpha-1F isoform X1 [K04853]
- CACNA1S (118678862): voltage-dependent L-type calcium channel subunit alpha-1S isoform X1 [K04857]
- KCNQ1 (118649055): potassium voltage-gated channel KQT-like subfamily member 1 [K04926]
- KCNQ2 (118663561): potassium voltage-gated channel KQT-like subfamily member 2 [K04927]
- KCNQ3 (118670611): potassium voltage-gated channel KQT-like subfamily member 3 [K04928]
- KCNQ4 (118677250): potassium voltage-gated channel KQT-like subfamily member 4 [K04929]
- KCNQ5 (118659983): potassium voltage-gated channel KQT-like subfamily member 5 [K04930]
- ITPR1 (118668410): inositol 1,4,5-trisphosphate receptor type 1 isoform X1 [K04958]
- ITPR2 (118652119): inositol 1,4,5-trisphosphate receptor type 2 isoform X1 [K04959]
- ITPR3 (118679657): inositol 1,4,5-trisphosphate receptor type 3 isoform X1 [K04960]
- KCNJ2 (118671280): inward rectifier potassium channel 2 isoform X1 [K04996]
- KCNJ3 (118662127): G protein-activated inward rectifier potassium channel 1 isoform X1 [K04997]
- KCNJ6 (118675034): G protein-activated inward rectifier potassium channel 2 [K05000]
- 118660974: potassium inwardly-rectifying channel subfamily J member 12/18 [K05005]
- KCNJ14 (118657490): potassium inwardly-rectifying channel subfamily J member 14 [K05007]
- FYN (118660684): tyrosine-protein kinase Fyn isoform X1 [K05703; EC 2.7.10.2]
- PLCB2 (118649794): 1-phosphatidylinositol 4,5-bisphosphate phosphodiesterase beta-2 isoform X1 [K05858; EC 3.1.4.11]
- PLCB1 (118663015): 1-phosphatidylinositol 4,5-bisphosphate phosphodiesterase beta-1 isoform X1 [K05858; EC 3.1.4.11]
- PLCB4 (118663147): 1-phosphatidylinositol 4,5-bisphosphate phosphodiesterase beta-4 isoform X1 [K05858; EC 3.1.4.11]
- PLCB3 (118665361): 1-phosphatidylinositol 4,5-bisphosphate phosphodiesterase beta-3 [K05858; EC 3.1.4.11]
- CAMK4 (118656630): calcium/calmodulin-dependent protein kinase type IV [K05869; EC 2.7.11.17]
- CREB1 (118661646): cyclic AMP-responsive element-binding protein 1 isoform X1 [K05870]
- GNB3 (118649724): guanine nucleotide-binding protein G(I)/G(S)/G(T) subunit beta-3 [K07825]
- GNG2 (118655246): guanine nucleotide-binding protein G(I)/G(S)/G(O) subunit gamma-2 isoform X1 [K07826]
- KRAS (118649554): GTPase KRas isoform X1 [K07827]
- NRAS (118672986): GTPase NRas [K07828]
- ADCY1 (118665883): adenylate cyclase type 1 [K08041; EC 4.6.1.1]
- ADCY2 (118656192): adenylate cyclase type 2 isoform X1 [K08042; EC 4.6.1.1]
- ADCY3 (118669221): adenylate cyclase type 3 isoform X1 [K08043; EC 4.6.1.1]
- ADCY4 (118678616): adenylate cyclase type 4 isoform X1 [K08044; EC 4.6.1.1]
- ADCY5 (118676734): adenylate cyclase type 5 isoform X1 [K08045; EC 4.6.1.1]
- ADCY6 (118650262): adenylate cyclase type 6 isoform X1 [K08046; EC 4.6.1.1]
- ADCY7 (118674005): adenylate cyclase type 7 isoform X1 [K08047; EC 4.6.1.1]
- ADCY8 (118670715): adenylate cyclase type 8 isoform X1 [K08048; EC 4.6.1.1]
- ADCY9 (118656939): adenylate cyclase type 9 isoform X1 [K08049; EC 4.6.1.1]
- CREB5 (118666077): cyclic AMP-responsive element-binding protein 5 isoform X1 [K09047]
- CREB3L3 (118658839): cyclic AMP-responsive element-binding protein 3-like protein 3 isoform X1 [K09048]
- CREB3L1 (118665089): cyclic AMP-responsive element-binding protein 3-like protein 1 [K09048]
- CREB3L2 (118666355): cyclic AMP-responsive element-binding protein 3-like protein 2 [K09048]
- CREB3 (118667339): cyclic AMP-responsive element-binding protein 3 isoform X1 [K09048]
- CREB3L4 (118673054): cyclic AMP-responsive element-binding protein 3-like protein 4 [K09048]
- SLC5A7 (118676697): solute carrier family 5 (high affinity choline transporter), member 7 [K14387]
- SLC18A3 (118679384): MFS transporter, DHA1 family, solute carrier family 18 (vesicular acetylcholine transporter), member A3 [K14636]
- PRKCB (118655815): protein kinase C beta type isoform X1 [K19662; EC 2.7.11.13]
- PRKCG (118660957): protein kinase C gamma type [K19663; EC 2.7.11.13]
- PIK3CG (118666001): phosphatidylinositol 4,5-bisphosphate 3-kinase catalytic subunit gamma isoform isoform X1 [K21289; EC 2.7.1.153]
- PIK3R5 (118672132): phosphoinositide 3-kinase regulatory subunit 5 isoform X1 [K21290]
- PIK3R6 (118672231): phosphoinositide 3-kinase regulatory subunit 6 [K21290]
